Protein biosynthesis > translation initiation > Pre-Initiation Complex (PIC) module > eIF2 Met-tRNA binding factor activity > eIF2-GDP recycling complex (eIF2B) > component eIF2B-beta
Utricularia gibba, MapMan bin assignment (PLAZA 5.0)

Identifier: 17.4.1.2.3.2
Parent bin: Protein biosynthesis > translation initiation > Pre-Initiation Complex (PIC) module > eIF2 Met-tRNA binding factor activity > eIF2-GDP recycling complex (eIF2B)

Genes assigned to this bin (1):
- unitig_578.g16298
